Pyruvate oxidation in Nitrosospira multiformis ATCC 25196

Genome GCF_000196355.1 (Betaproteobacteria); 2 of 10 orthologous groups present.

- AceF, Pyruvate/2-oxoglutarate dehydrogenase complex, dihydrolipoamide acyltransferase (E2) component (COG0508; EC 2.3.1.12): NMUL_RS01895 (WP_011379721.1, 450 aa), NMUL_RS01960 (WP_011379734.1, 270 aa), NMUL_RS04540 (WP_011380204.1, 461 aa)
- AceE, Pyruvate dehydrogenase complex, dehydrogenase (E1) component (COG2609; EC 1.2.4.1): NMUL_RS01890 (WP_011379720.1, 889 aa)
Not found in this genome: AcoB (COG0022), PorA (COG0674), PorB (COG1013), PorG (COG1014), AcoA (COG1071), PorD (COG1144), PflD (COG1882), PDC1 (COG3961)
